Pathway: Nitrogen metabolism - Octadecabacter sp. SW4
KEGG pathway oct00910
Organism: Octadecabacter sp. SW4 (Prokaryotes > Bacteria > Alphaproteobacteria > Octadecabacter)
Projected from a reference pathway through KEGG orthologs, so not all of it need apply to this organism.
Class: Metabolism > Energy metabolism

Assimilatory nitrate reduction, nitrate => ammonia (module M00531, complete in this genome)
1) Nitrate <=> Nitrite. Nitrite + Acceptor + H2O <=> Nitrate + Reduced acceptor (R00798, EC 1.7.99.-). Catalysed by nitrate reductase / nitrite oxidoreductase, alpha subunit: FTO60_06660; nitrate reductase / nitrite oxidoreductase, beta subunit: narH (FTO60_06665); assimilatory nitrate reductase catalytic subunit: FTO60_06595; nitrate reductase gamma subunit: narI (FTO60_06675).
2) Nitrite => Ammonia. Ammonia + 3 NAD+ + 2 H2O <=> Nitrite + 3 NADH + 3 H+ (R00787, EC 1.7.1.4). Catalysed by nitrite reductase [NAD(P)H] small subunit: nirD (FTO60_06590); nitrite reductase [NAD(P)H] large subunit: FTO60_06585. Alternatively: Ammonia + 3 NADP+ + 2 H2O <=> Nitrite + 3 NADPH + 3 H+ (R00789, EC 1.7.1.4). Catalysed by nitrite reductase [NAD(P)H] small subunit: nirD; nitrite reductase [NAD(P)H] large subunit: FTO60_06585.

Further reactions
- Nitrate => Nitrite. Nitrate + Hydroquinone <=> Nitrite + Quinone + H2O (R09497, EC 1.7.5.1). Catalysed by nitrate reductase / nitrite oxidoreductase, alpha subunit: FTO60_06660; nitrate reductase / nitrite oxidoreductase, beta subunit: narH; nitrate reductase gamma subunit: narI.
- Carbamoyl phosphate => Carbamate. ATP + Carbamate <=> ADP + Carbamoyl phosphate (R01395, EC 2.7.2.2). Catalysed by carbamate kinase: arcC (FTO60_05955).
- Ammonia => L-Glutamine. ATP + L-Glutamate + Ammonia <=> ADP + Orthophosphate + L-Glutamine (R00253, EC 6.3.1.2). Catalysed by glutamine synthetase: FTO60_00945, FTO60_04860, glnA (FTO60_09470), FTO60_10145.
- L-Glutamate <=> Ammonia. L-Glutamate + NAD+ + H2O <=> 2-Oxoglutarate + Ammonia + NADH + H+ (R00243, EC 1.4.1.3). Catalysed by glutamate dehydrogenase (NAD(P)+): FTO60_04410.
- L-Glutamate <=> Ammonia. L-Glutamate + NADP+ + H2O <=> 2-Oxoglutarate + Ammonia + NADPH + H+ (R00248, EC 1.4.1.13, 1.4.1.3). Catalysed by glutamate dehydrogenase (NAD(P)+): FTO60_04410; glutamate synthase (NADPH) large chain: gltB (FTO60_15690); glutamate synthase (NADPH) small chain: FTO60_15705.
- L-Glutamine => L-Glutamate. 2 L-Glutamate + NADP+ <=> L-Glutamine + 2-Oxoglutarate + NADPH + H+ (R00114, EC 1.4.1.13). Catalysed by glutamate synthase (NADPH) large chain: gltB; glutamate synthase (NADPH) small chain: FTO60_15705.
- CO2 => HCO3-. HCO3- + H+ <=> CO2 + H2O (R10092, EC 4.2.1.1). Catalysed by carbonic anhydrase: FTO60_00495.

Other genes on the map
- FTO60_06650: MFS transporter [K02575]
- FTO60_06655: MFS transporter [K02575]
- FTO60_06570: ABC transporter substrate-binding protein [K15576]
- FTO60_06575: ABC transporter permease [K15577]
- FTO60_06580: ABC transporter ATP-binding protein [K15578; EC 7.3.2.4]

Modules complete in this genome
- Assimilatory nitrate reduction, nitrate => ammonia (M00531)
